Menaquinone biosynthesis in Candidatus Thorarchaeota archaeon bin27

Genome GCA_020348985.1 (Asgardarchaeota); 4 of 12 orthologous groups present.

- MenH, 2-succinyl-6-hydroxy-2,4-cyclohexadiene-1-carboxylate synthase (COG0596; EC 4.2.99.20): JSW61_01335 (UCE10597.1, 272 aa), JSW61_02635 (UCE10843.1, 292 aa), JSW61_07245 (UCE11716.1, 316 aa), JSW61_08810 (UCE09080.1, 262 aa), JSW61_10205 (UCE09338.1, 246 aa), JSW61_10310 (UCE11928.1, 266 aa), JSW61_12965 (UCE09864.1, 335 aa), JSW61_13030 (UCE09876.1, 266 aa), JSW61_13485 (UCE09965.1, 264 aa), JSW61_13500 (UCE09968.1, 272 aa), JSW61_14125 (UCE10087.1, 360 aa), JSW61_14800 (UCE10218.1, 264 aa)
  5-enolpyruvoyl-6-hydroxy-2-succinyl-cyclohex-3-ene-1-carboxylate = (1R,6R)-6-hydroxy-2-succinyl-cyclohexa-2,4-diene-1-carboxylate + pyruvate
- MenE/FadK, O-succinylbenzoic acid-CoA ligase (COG0318; EC 6.2.1.26): JSW61_05675 (UCE11418.1, 577 aa), JSW61_05690 (UCE11421.1, 589 aa), JSW61_07725 (UCE11810.1, 534 aa), JSW61_10345 (UCE09363.1, 560 aa), JSW61_13435 (UCE09955.1, 508 aa), JSW61_13490 (UCE09966.1, 516 aa)
  2-succinylbenzoate + ATP + CoA = 2-succinylbenzoyl-CoA + AMP + diphosphate
- MenA, 1,4-dihydroxy-2-naphthoate polyprenyltransferase (COG1575; EC 2.5.1.74): JSW61_07650 (UCE11795.1, 379 aa)
  an all-trans-polyprenyl diphosphate + 1,4-dihydroxy-2-naphthoate + H(+) = a 2-demethylmenaquinol + CO2 + diphosphate
- Add, 6-amino-6-deoxyfutalosine deaminase (COG1816; EC 3.5.4.40): JSW61_11435 (UCE09569.1, 341 aa)
  6-amino-6-deoxyfutalosine + H2O + H(+) = futalosine + NH4(+)
Not found in this genome: MenF (COG1169), MenD (COG1165), MenC (COG1441), MenB (COG0447), FadM (COG0824), MqnA (COG1427), MtnN (COG0775), MqnD (COG2107)
